One subsystem of EMBL GEMs Thioalkalivibrio thiocyanoxidans ARh2, a genome-scale metabolic model of Thioalkalivibrio thiocyanoxidans ARh2: 12 reactions and 9 genes.
The model file names no subsystems; reactions are grouped by the subsystem or pathway that their identifiers have in BiGG, VMH, KEGG or MetaCyc, so a group may be only a fragment of its pathway.

1. Glycolaldehyde dehydrogenase, EC 1.2.1.21
   Glycolaldehyde + H2O + Nicotinamide adenine dinucleotide → Glycolate + 2 H+ + Nicotinamide adenine dinucleotide - reduced  (cytosol)

2. 2-amino-4-hydroxy-6-hydroxymethyldihydropteridine diphosphokinase
   ATP + 2 Amino 4 hydroxy 6 hydroxymethyl 7 8 dihydropteridine → AMP + H+ + 2 Amino 4 hydroxy 6 hydroxymethyl 7 8 dihydropteridine diphosphate  (cytosol)
   Genes: WP_018863496.1

3. Dihydropteroate synthase, EC 2.5.1.15
   4-Aminobenzoate + 2 Amino 4 hydroxy 6 hydroxymethyl 7 8 dihydropteridine diphosphate → Dihydropteroate + Diphosphate  (cytosol)
   Genes: WP_019623586.1

4. Dihydrofolate reductase
   7,8-Dihydrofolate + Nicotinamide adenine dinucleotide phosphate ⇌ Nicotinamide adenine dinucleotide phosphate - reduced + Folate  (cytosol)
   Genes: WP_019624663.1

5. Folate reductase, EC 1.5.1.3
   Nicotinamide adenine dinucleotide phosphate - reduced + Folate → 7,8-Dihydrofolate + Nicotinamide adenine dinucleotide phosphate  (cytosol)
   Genes: WP_019624663.1

6. Aminomethyltransferase, EC 2.1.2.10
   5-Formyltetrahydrofolate + H+ → H2O + 5,10-Methenyltetrahydrofolate  (cytosol)
   Genes: WP_018868515.1

7. Methenyltetrahydrofolate cyclohydrolase, EC 3.5.4.9
   H2O + 5,10-Methenyltetrahydrofolate ⇌ 10-Formyltetrahydrofolate + H+  (cytosol)
   Genes: WP_018860488.1

8. Formyltetrahydrofolate deformylase, EC 3.5.1.10
   10-Formyltetrahydrofolate + H2O → Formate + H+ + 5,6,7,8-Tetrahydrofolate  (cytosol)
   Genes: WP_019623896.1

9. Glycine Cleavage System, EC 2.1.2.10
   Glycine + Nicotinamide adenine dinucleotide + 5,6,7,8-Tetrahydrofolate → CO2 + 5,10-Methylenetetrahydrofolate + Nicotinamide adenine dinucleotide - reduced + Ammonium  (cytosol)
   Genes: WP_018864915.1

10. Methylenetetrahydrofolate dehydrogenase (NADP), EC 1.5.1.5
   5,10-Methylenetetrahydrofolate + Nicotinamide adenine dinucleotide phosphate ⇌ 5,10-Methenyltetrahydrofolate + Nicotinamide adenine dinucleotide phosphate - reduced  (cytosol)
   Genes: WP_018860488.1

11. Tetrahydrofolate aminomethyltransferase, EC 2.1.2.10
   H2O + 5,10-Methenyltetrahydrofolate → 5-Formyltetrahydrofolate + H+  (cytosol)
   Genes: WP_018863684.1

12. 5 10 methylenetetrahydrofolatereductase  NADPH, EC 1.5.1.20
   2 H+ + 5,10-Methylenetetrahydrofolate + Nicotinamide adenine dinucleotide phosphate - reduced → 5-Methyltetrahydrofolate + Nicotinamide adenine dinucleotide phosphate  (cytosol)
   Genes: WP_018863629.1

Genes: WP_019624663.1, WP_019623586.1, WP_018868515.1, WP_019623896.1, WP_018864915.1, WP_018863496.1, WP_018860488.1, WP_018863629.1, WP_018863684.1

Subsystem: Folate Metabolism